Benzoate degradation - Achromobacter denitrificans
KEGG pathway adt00362
Organism: Achromobacter denitrificans (Prokaryotes > Bacteria > Betaproteobacteria > Achromobacter)
Genes are placed on KEGG's reference pathway by orthology. The organism may not use every step.
Class: Metabolism > Xenobiotics biodegradation and metabolism

[Catechol ortho-cleavage, catechol => 3-oxoadipate (module M00568, partly present)]
1) Catechol => cis,cis-Muconate. Reaction R00817. No gene is listed for this step.
2) cis,cis-Muconate <=> (S)-5-Oxo-2,5-dihydrofuran-2-acetate. Reaction R06989. No gene is listed for this step.
3) (S)-5-Oxo-2,5-dihydrofuran-2-acetate <=> 2-Oxo-2,3-dihydrofuran-5-acetate (R06990, EC 5.3.3.4). Catalysed by muconolactone D-isomerase: APT56_25965.
4) 2-Oxo-2,3-dihydrofuran-5-acetate => 3-Oxoadipate. 2-Oxo-2,3-dihydrofuran-5-acetate + H2O <=> 3-Oxoadipate (R02991, EC 3.1.1.24). Catalysed by 3-oxoadipate enol-lactonase: APT56_02090, APT56_18135, APT56_25975.

[Further reactions]
- Cyclohexane-1-carboxylate => trans-4-Hydroxycyclohexanecarboxylate. Cyclohexane-1-carboxylate + 2 Reduced ferredoxin + Oxygen + 2 H+ <=> trans-4-Hydroxycyclohexanecarboxylate + 2 Oxidized ferredoxin + H2O (R13327, EC 1.14.15.40). Catalysed by 3-phenylpropionate/trans-cinnamate dioxygenase ferredoxin reductase component: APT56_13975; ferredoxin, 2Fe-2S: APT56_17665.
- 2-Hydroxymuconate semialdehyde => 2-Hydroxymuconate. 2-Hydroxymuconate semialdehyde + NAD+ + H2O <=> 2-Hydroxymuconate + NADH + H+ (R02762, EC 1.2.1.85). Catalysed by aminomuconate-semialdehyde/2-hydroxymuconate-6-semialdehyde dehydrogenase: APT56_24280.
- 2-Hydroxymuconate <=> gamma-Oxalocrotonate (R03966, EC 5.3.2.6). Catalysed by 4-oxalocrotonate tautomerase: APT56_07930, APT56_21405.
- 3-Oxoadipate => 3-Oxoadipyl-CoA. Succinyl-CoA + 3-Oxoadipate <=> Succinate + 3-Oxoadipyl-CoA (R02990, EC 2.8.3.6). Catalysed by 3-oxoadipate CoA-transferase, alpha subunit: APT56_02115, APT56_22275, APT56_25955; 3-oxoadipate CoA-transferase, beta subunit: APT56_02120, APT56_22280, APT56_25960.
- 3-Oxoadipyl-CoA => Succinyl-CoA + Acetyl-CoA. Succinyl-CoA + Acetyl-CoA <=> CoA + 3-Oxoadipyl-CoA (R00829, EC 2.3.1.16, 2.3.1.174). Catalysed by acetyl-CoA acyltransferase: APT56_16320, APT56_17610, APT56_20030, APT56_26300; 3-oxoadipyl-CoA thiolase: APT56_18215.
- 2-Carboxy-2,5-dihydro-5-oxofuran-2-acetate <=> 2-Oxo-2,3-dihydrofuran-5-acetate. 2-Carboxy-2,5-dihydro-5-oxofuran-2-acetate <=> 2-Oxo-2,3-dihydrofuran-5-acetate + CO2 (R03470, EC 4.1.1.44). Catalysed by 4-carboxymuconolactone decarboxylase: APT56_16960, APT56_17050.
- 4-Hydroxybenzoyl-CoA => 4-Hydroxybenzoate. 4-Hydroxybenzoyl-CoA + H2O <=> 4-Hydroxybenzoate + CoA (R01301, EC 3.1.2.23). Catalysed by 4-hydroxybenzoyl-CoA thioesterase: APT56_03085.
- Benzoyl-CoA => 2,3-Epoxy-2,3-dihydrobenzoyl-CoA. Benzoyl-CoA + NADPH + H+ + Oxygen <=> 2,3-Epoxy-2,3-dihydrobenzoyl-CoA + NADP+ + H2O (R09555, EC 1.14.13.208). Catalysed by benzoyl-CoA 2,3-epoxidase subunit A: APT56_22175; benzoyl-CoA 2,3-epoxidase subunit B: APT56_22180.
- 2,3-Epoxy-2,3-dihydrobenzoyl-CoA => 3,4-Didehydroadipyl-CoA semialdehyde. 2,3-Epoxy-2,3-dihydrobenzoyl-CoA + 2 H2O <=> 3,4-Didehydroadipyl-CoA semialdehyde + Formate (R09556, EC 4.1.2.44). Catalysed by benzoyl-CoA-dihydrodiol lyase: APT56_22185.
- Pimeloyl-CoA => 6-Carboxyhex-2-enoyl-CoA. Pimeloyl-CoA + NAD+ <=> 6-Carboxyhex-2-enoyl-CoA + NADH + H+ (R05311, EC 1.3.1.62). Catalysed by pimeloyl-CoA dehydrogenase large subunit: APT56_04780, APT56_16325; pimeloyl-CoA dehydrogenase small subunit: APT56_04785.
- 3-Hydroxypimeloyl-CoA => 3-Oxopimeloyl-CoA. 3-Hydroxypimeloyl-CoA + NAD+ <=> 3-Oxopimeloyl-CoA + NADH + H+ (R05305, EC 1.1.1.35). Catalysed by 3-hydroxyacyl-CoA dehydrogenase / enoyl-CoA hydratase / 3-hydroxybutyryl-CoA epimerase: APT56_20015; 3-hydroxyacyl-CoA dehydrogenase: APT56_16315, APT56_20025.
- 3-Oxopimeloyl-CoA => Glutaryl-CoA. 3-Oxopimeloyl-CoA + CoA <=> Glutaryl-CoA + Acetyl-CoA (R05586, EC 2.3.1.16). Catalysed by acetyl-CoA acyltransferase: APT56_16320, APT56_17610, APT56_20030, APT56_26300.
- Glutaryl-CoA => Crotonoyl-CoA. Glutaryl-CoA + Electron-transferring flavoprotein <=> Crotonoyl-CoA + Reduced electron-transferring flavoprotein + CO2 (R02488, EC 1.3.8.6). Catalysed by glutaryl-CoA dehydrogenase: APT56_22145.
- Crotonoyl-CoA => (S)-3-Hydroxybutanoyl-CoA. (S)-3-Hydroxybutanoyl-CoA <=> Crotonoyl-CoA + H2O (R03026, EC 4.2.1.17). Catalysed by enoyl-CoA hydratase: APT56_02135; 3-hydroxyacyl-CoA dehydrogenase / enoyl-CoA hydratase / 3-hydroxybutyryl-CoA epimerase: APT56_20015.
- (S)-3-Hydroxybutanoyl-CoA => Acetoacetyl-CoA. (S)-3-Hydroxybutanoyl-CoA + NADP+ <=> Acetoacetyl-CoA + NADPH + H+ (R01976, EC 1.1.1.157). Catalysed by 3-hydroxybutyryl-CoA dehydrogenase: APT56_02340, APT56_11085, APT56_25935.
- Acetoacetyl-CoA => Acetyl-CoA. 2 Acetyl-CoA <=> CoA + Acetoacetyl-CoA (R00238, EC 2.3.1.16, 2.3.1.9). Catalysed by acetyl-CoA C-acetyltransferase: APT56_00825, APT56_11300, APT56_19020, APT56_19055, APT56_20010, APT56_21335; acetyl-CoA acyltransferase: APT56_16320, APT56_17610, APT56_20030, APT56_26300.
- Benzoate => Benzoyl-CoA. ATP + Benzoate + CoA <=> AMP + Diphosphate + Benzoyl-CoA (R01422, EC 6.2.1.25). Catalysed by benzoate-CoA ligase: APT56_22200.
- 3-Hydroxybenzoate => 2,5-Dihydroxybenzoate. 3-Hydroxybenzoate + Oxygen + NADH + H+ <=> 2,5-Dihydroxybenzoate + NAD+ + H2O (R02589, EC 1.14.13.24). Catalysed by 3-hydroxybenzoate 6-monooxygenase: APT56_02825.
- 2-Pyrone-4,6-dicarboxylate => (1E)-4-Oxobut-1-ene-1,2,4-tricarboxylate. 2-Pyrone-4,6-dicarboxylate + H2O <=> (1E)-4-Oxobut-1-ene-1,2,4-tricarboxylate (R04277, EC 3.1.1.57). Catalysed by 2-pyrone-4,6-dicarboxylate lactonase: APT56_08855.
